Organism: Cucumis sativus
Source: MapMan bin assignment (MapMan store resource 536)

Genes assigned to this bin (1):
- csav3_5g002730

MapMan bin: RNA biosynthesis > organelle machinery > RNA polymerase activities > plastid-encoded RNA polymerase (PEP) complex > essential co-factor components > component PAP11/MURE
Identifier: 15.6.1.2.2.11
Parent bin: RNA biosynthesis > organelle machinery > RNA polymerase activities > plastid-encoded RNA polymerase (PEP) complex > essential co-factor components
